Biosynthesis of amino acids in Lachancea fermentati
Subsystem of Lachancea_fermentati (Yeast-Species-GEMs, models), a genome-scale metabolic model of Lachancea fermentati. It holds 135 reactions and 101 genes.

reaction | equation | compartment | EC | gene rule | PMID
2-deoxy-D-arabino-heptulosonate 7-phosphate synthetase | D-erythrose 4-phosphate + H2O + phosphoenolpyruvate → 7-phospho-2-dehydro-3-deoxy-D-arabino-heptonic acid + phosphate | mitochondrion | 2.5.1.54 | A0A1G4MD64_LACFM | -
2-oxo-4-methyl-3-carboxypentanoate decarboxylation | (2S)-2-isopropyl-3-oxosuccinate + H+ → 4-methyl-2-oxopentanoate + CO2 | mitochondrion | 2.6.1.42 | A0A1G4M691_LACFM | -
leucine transaminase | 2-oxoglutarate + L-leucine ⇌ 4-methyl-2-oxopentanoate + L-glutamate | mitochondrion | 2.6.1.42 | A0A1G4M691_LACFM | -
acteylornithine transaminase | 2-acetamido-5-oxopentanoate + L-glutamate → 2-oxoglutarate + N(2)-acetyl-L-ornithine | mitochondrion | 2.6.1.11 | A0A1G4MIX7_LACFM | -
isoleucine transaminase | 2-oxoglutarate + L-isoleucine ⇌ (S)-3-methyl-2-oxopentanoate + L-glutamate | mitochondrion | 2.6.1.42 | A0A1G4M691_LACFM | -
aspartate transaminase | L-glutamate + oxaloacetate → 2-oxoglutarate + L-aspartate | mitochondrion | 2.6.1.1 | A0A1G4MEY4_LACFM | -
L-alanine transaminase | 2-oxoglutarate + L-alanine ⇌ L-glutamate + pyruvate | mitochondrion | 2.6.1.2 | A0A1G4MK45_LACFM | -
N-acteylglutamate synthase | acetyl-CoA + L-glutamate ⇌ CoA + H+ + N-acetyl-L-glutamate | mitochondrion | 2.3.1.1, 2.3.1.35 | A0A1G4MKN6_LACFM or A0A1G4MJ36_LACFM | -
acetylglutamate kinase | ATP + N-acetyl-L-glutamate → ADP + N-acetyl-L-gamma-glutamyl phosphate | mitochondrion | 1.2.1.38, 2.7.2.8 | A0A1G4M7R6_LACFM | -
N-acetyl-g-glutamyl-phosphate reductase | H+ + N-acetyl-L-gamma-glutamyl phosphate + NADPH → 2-acetamido-5-oxopentanoate + NADP(+) + phosphate | mitochondrion | 1.2.1.38, 2.7.2.8 | A0A1G4M7R6_LACFM | -
isocitrate dehydrogenase | isocitrate + NADP(+) → 2-oxoglutarate + CO2 + NADPH | mitochondrion | 1.1.1.42 | A0A1G4MFD3_LACFM or A0A1G4MDN4_LACFM | -
L-erythro-4-hydroxyglutamate:2-oxoglutarate aminotransferase | 2-oxoglutarate + erythro-4-hydroxy-L-glutamic acid → 4-hydroxy-2-oxoglutarate + L-glutamate | mitochondrion | 2.6.1.1 | A0A1G4MEY4_LACFM | -
ornithine transacetylase | L-glutamate + N(2)-acetyl-L-ornithine → N-acetyl-L-glutamate + ornithine | mitochondrion | 2.3.1.1, 2.3.1.35 | A0A1G4MJ36_LACFM | -
valine transaminase, mitochondiral | 2-oxoglutarate + L-valine ⇌ 3-methyl-2-oxobutanoate + L-glutamate | mitochondrion | 2.6.1.42 | A0A1G4M691_LACFM | -
2-isopropylmalate synthase | 3-methyl-2-oxobutanoate + acetyl-CoA + H2O → 2-isopropylmalate + CoA + H+ | mitochondrion | 2.3.3.13 | A0A1G4MEV8_LACFM | -
homocitrate synthase | 2-oxoglutarate + acetyl-CoA + H2O → CoA + H+ + homocitrate | mitochondrion | 2.3.3.14 | A0A1G4MIE8_LACFM or A0A1G4MIE8_LACFM | -
2-methylcitrate dehydratase | homocitrate ⇌ but-1-ene-1,2,4-tricarboxylic acid + H2O | mitochondrion | 4.2.1.36 | A0A1G4MJS0_LACFM or A0A1G4MJQ2_LACFM | -
homoacontinate hydratase | but-1-ene-1,2,4-tricarboxylic acid + H2O ⇌ homoisocitrate | mitochondrion | 4.2.1.36 | A0A1G4MJS0_LACFM or A0A1G4MJQ2_LACFM or A0A1G4MGT4_LACFM or A0A1G4MAY9_LACFM | -
homoisocitrate dehydrogenase | homoisocitrate + NAD → 2-oxoadipic acid + CO2 + H+ + NADH | mitochondrion | 1.1.1.87 | A0A1G4MDE9_LACFM | -
2-aceto-2-hydroxybutanoate synthase | 2-oxobutanoate + H+ + pyruvate → (S)-2-acetyl-2-hydroxybutanoate + CO2 | mitochondrion | 2.2.1.6 | (A0A1G4MF93_LACFM and A0A1G4MA37_LACFM) or A0A1G4MA37_LACFM | -
ketol-acid reductoisomerase (2-aceto-2-hydroxybutanoate) | (S)-2-acetyl-2-hydroxybutanoate + H+ + NADPH → (2R,3R)-2,3-dihydroxy-3-methylpentanoate + NADP(+) | mitochondrion | 1.1.1.86 | A0A1G4M849_LACFM | -
dihydroxy-acid dehydratase (2,3-dihydroxy-3-methylpentanoate) | (2R,3R)-2,3-dihydroxy-3-methylpentanoate → (S)-3-methyl-2-oxopentanoate + H2O | mitochondrion | 4.2.1.9 | A0A1G4M755_LACFM | -
acetolactate synthase | H+ + 2 pyruvate → 2-acetyllactic acid + CO2 | mitochondrion | 2.2.1.6 | (A0A1G4MF93_LACFM and A0A1G4MA37_LACFM) or A0A1G4MA37_LACFM | -
acetohydroxy acid isomeroreductase | 2-acetyllactic acid + H+ + NADPH → (R)-2,3-dihydroxy-3-methylbutanoate + NADP(+) | mitochondrion | 1.1.1.86 | A0A1G4M849_LACFM | -
dihydroxy-acid dehydratase (2,3-dihydroxy-3-methylbutanoate) | (R)-2,3-dihydroxy-3-methylbutanoate → 3-methyl-2-oxobutanoate + H2O | mitochondrion | 4.2.1.9 | A0A1G4M755_LACFM | -
3-isopropylmalate dehydratase | (2R,3S)-3-isopropylmalate ⇌ 2-isopropylmaleic acid + H2O | cytoplasm | 4.2.1.33 | A0A1G4MB39_LACFM | -
2-isopropylmalate hydratase | 2-isopropylmaleic acid + H2O ⇌ 2-isopropylmalate | cytoplasm | 4.2.1.33 | A0A1G4MB39_LACFM | -
3-isopropylmalate dehydrogenase | (2R,3S)-3-isopropylmalate + NAD → (2S)-2-isopropyl-3-oxosuccinate + H+ + NADH | cytoplasm | 1.1.1.85 | A0A1G4MFQ2_LACFM | -
2-oxo-4-methyl-3-carboxypentanoate decarboxylation | (2S)-2-isopropyl-3-oxosuccinate + H+ → 4-methyl-2-oxopentanoate + CO2 | cytoplasm | 2.6.1.42 | A0A1G4M691_LACFM | -
leucine transaminase | 2-oxoglutarate + L-leucine ⇌ 4-methyl-2-oxopentanoate + L-glutamate | cytoplasm | 2.6.1.42 | A0A1G4M691_LACFM | -
2-aminoadipate transaminase | 2-oxoadipic acid + L-glutamate ⇌ 2-oxoglutarate + L-2-aminoadipate | cytoplasm | 2.6.1.39, 2.6.1.57, 2.6.1.7 | A0A1G4MKC8_LACFM or A0A1G4MG74_LACFM or A0A1G4MF37_LACFM | -
aspartate transaminase | 2-oxoglutarate + L-aspartate ⇌ L-glutamate + oxaloacetate | cytoplasm | 2.6.1.1 | A0A1G4MA93_LACFM or A0A1G4MEY4_LACFM | -
glutamate 5-kinase | ATP + L-glutamate → ADP + L-gamma-glutamyl phosphate | cytoplasm | 2.7.2.11 | A0A1G4MFX4_LACFM | -
glutamate-5-semialdehyde dehydrogenase | H+ + L-gamma-glutamyl phosphate + NADPH → L-glutamic 5-semialdehyde + NADP(+) + phosphate | cytoplasm | 1.2.1.41 | A0A1G4MC04_LACFM | -
isocitrate dehydrogenase (NADP) | isocitrate + NADP(+) → 2-oxoglutarate + CO2 + NADPH | cytoplasm | 1.1.1.42 | A0A1G4MFD3_LACFM or A0A1G4MDN4_LACFM | -
glutamate synthase (NADH2) | 2-oxoglutarate + H+ + L-glutamine + NADH → 2 L-glutamate + NAD | cytoplasm | 1.4.1.14 | A0A1G4M7J5_LACFM | -
glutamine synthetase | ammonium + ATP + L-glutamate → ADP + H+ + L-glutamine + phosphate | cytoplasm | 6.3.1.2 | A0A1G4M8Q1_LACFM | -
anthranilate synthase | chorismate + L-glutamine → anthranilate + H+ + L-glutamate + pyruvate | cytoplasm | 4.1.3.27 | A0A1G4M7K5_LACFM and A0A1G4M741_LACFM | -
anthranilate phosphoribosyltransferase | anthranilate + PRPP → diphosphate + N-(5-phospho-beta-D-ribosyl)anthranilate | cytoplasm | 2.4.2.18 | A0A1G4MEU4_LACFM | -
phosphoribosylanthranilate isomerase | N-(5-phospho-beta-D-ribosyl)anthranilate → 1-(2-carboxyphenylamino)-1-deoxy-D-ribulose 5-phosphate | cytoplasm | 5.3.1.24 | A0A1G4M9W9_LACFM | -
indole-3-glycerol-phosphate synthase | 1-(2-carboxyphenylamino)-1-deoxy-D-ribulose 5-phosphate + H+ → 1-C-(indol-3-yl)glycerol 3-phosphate + CO2 + H2O | cytoplasm | 4.1.1.48, 4.1.3.27 | A0A1G4M741_LACFM | -
tryptophan synthase (indoleglycerol phosphate) | 1-C-(indol-3-yl)glycerol 3-phosphate + L-serine → glyceraldehyde 3-phosphate + H2O + L-tryptophan | cytoplasm | 4.2.1.20 | A0A1G4MB32_LACFM | -
fructose-bisphosphate aldolase | D-fructose 1,6-bisphosphate ⇌ dihydroxyacetone phosphate + glyceraldehyde 3-phosphate | cytoplasm | 4.1.2.13 | A0A1G4MFG0_LACFM | -
D-fructose 1-phosphate D-glyceraldehyde-3-phosphate-lyase | D-fructose 1-phosphate ⇌ D-glyceraldehyde + dihydroxyacetone phosphate | cytoplasm | 4.1.2.13 | A0A1G4MFG0_LACFM | -
sedoheptulose 1,7-bisphosphate D-glyceraldehyde-3-phosphate-lyase | sedoheptulose 1,7-bisphosphate ⇌ D-erythrose 4-phosphate + dihydroxyacetone phosphate | cytoplasm | 4.1.2.13 | A0A1G4MFG0_LACFM | -
3-deoxy-D-arabino-heptulosonate 7-phosphate synthetase | D-erythrose 4-phosphate + H2O + phosphoenolpyruvate → 7-phospho-2-dehydro-3-deoxy-D-arabino-heptonic acid + phosphate | cytoplasm | 2.5.1.54 | A0A1G4MD64_LACFM | -
3-dehydroquinate synthase | 7-phospho-2-dehydro-3-deoxy-D-arabino-heptonic acid → 3-dehydroquinate + phosphate | cytoplasm | 1.1.1.25, 2.5.1.19, 2.7.1.71, 4.2.1.10, 4.2.3.4 | A0A1G4MK84_LACFM | -
3-dehydroquinate dehydratase | 3-dehydroquinate → 3-dehydroshikimate + H2O | cytoplasm | 1.1.1.25, 2.5.1.19, 2.7.1.71, 4.2.1.10, 4.2.3.4 | A0A1G4MK84_LACFM | -
shikimate dehydrogenase | 3-dehydroshikimate + H+ + NADPH → NADP(+) + shikimate | cytoplasm | 1.1.1.25, 2.5.1.19, 2.7.1.71, 4.2.1.10, 4.2.3.4 | A0A1G4MK84_LACFM | -
shikimate kinase | ATP + shikimate → 3-phosphoshikimic acid + ADP + H+ | cytoplasm | 1.1.1.25, 2.5.1.19, 2.7.1.71, 4.2.1.10, 4.2.3.4 | A0A1G4MK84_LACFM | -
3-phosphoshikimate 1-carboxyvinyltransferase | 3-phosphoshikimic acid + phosphoenolpyruvate → 5-O-(1-carboxyvinyl)-3-phosphoshikimic acid + phosphate | cytoplasm | 1.1.1.25, 2.5.1.19, 2.7.1.71, 4.2.1.10, 4.2.3.4 | A0A1G4MK84_LACFM | -
chorismate synthase | 5-O-(1-carboxyvinyl)-3-phosphoshikimic acid → chorismate + phosphate | cytoplasm | 4.2.3.5 | A0A1G4MDL7_LACFM | -
chorismate mutase | chorismate → prephenate | cytoplasm | 5.4.99.5 | A0A1G4MBR5_LACFM | -
prephenate dehydratase | H+ + prephenate → CO2 + H2O + keto-phenylpyruvate | cytoplasm | 4.2.1.51 | A0A1G4MIW9_LACFM | -
phenylalanine transaminase | 2-oxoglutarate + L-phenylalanine ⇌ keto-phenylpyruvate + L-glutamate | cytoplasm | 2.6.1.39, 2.6.1.57 | A0A1G4MG74_LACFM | -
histidinol-phosphate transaminase | 3-(imidazol-4-yl)-2-oxopropyl dihydrogen phosphate + L-glutamate → 2-oxoglutarate + L-histidinol phosphate | cytoplasm | 2.6.1.9 | A0A1G4MDS7_LACFM | -
isoleucine transaminase | 2-oxoglutarate + L-isoleucine ⇌ (S)-3-methyl-2-oxopentanoate + L-glutamate | cytoplasm | 2.6.1.42 | A0A1G4M691_LACFM | -
phosphoserine transaminase | 3-phospho-hydroxypyruvate + L-glutamate → 2-oxoglutarate + 3-phospho-serine | cytoplasm | 2.6.1.52 | A0A1G4MA57_LACFM | -
L-erythro-4-hydroxyglutamate:2-oxoglutarate aminotransferase | 2-oxoglutarate + erythro-4-hydroxy-L-glutamic acid → 4-hydroxy-2-oxoglutarate + L-glutamate | cytoplasm | 2.6.1.1 | A0A1G4MA93_LACFM | -
saccharopine dehydrogenase (NADP, L-glutamate forming) | H+ + L-allysine + L-glutamate + NADPH → H2O + L-saccharopine + NADP(+) | cytoplasm | 1.5.1.10 | A0A1G4M8X1_LACFM | -
saccharopine dehydrogenase (NAD, L-lysine forming) | H2O + L-saccharopine + NAD → 2-oxoglutarate + H+ + L-lysine + NADH | cytoplasm | 1.5.1.7 | A0A1G4MAH1_LACFM | -
tryptophan transaminase | 2-oxoglutarate + L-tryptophan → indole-3-pyruvate + L-glutamate | cytoplasm | 2.6.1.39, 2.6.1.57 | A0A1G4MG74_LACFM | -
tyrosine transaminase | 3-(4-hydroxyphenyl)pyruvate + L-glutamate ⇌ 2-oxoglutarate + L-tyrosine | cytoplasm | 2.6.1.39, 2.6.1.57 | A0A1G4MG74_LACFM | -
valine transaminase | 2-oxoglutarate + L-valine ⇌ 3-methyl-2-oxobutanoate + L-glutamate | cytoplasm | 2.6.1.42 | A0A1G4M691_LACFM | -
2-isopropylmalate synthase | 3-methyl-2-oxobutanoate + acetyl-CoA + H2O → 2-isopropylmalate + CoA + H+ | cytoplasm | 2.3.3.13 | A0A1G4MEV8_LACFM | -
phosphoserine phosphatase (L-serine) | 3-phospho-serine + H2O → L-serine + phosphate | cytoplasm | 3.1.3.3 | A0A1G4M729_LACFM | -
cystathionine beta-synthase | L-homocysteine + L-serine → H2O + L-cystathionine | cytoplasm | 4.2.1.22 | A0A1G4MB10_LACFM | -
cystathionine b-lyase | H2O + L-cystathionine → ammonium + L-homocysteine + pyruvate | cytoplasm | 4.4.1.8 | A0A1G4MB89_LACFM | -
5-methyltetrahydropteroyltriglutamate-homocysteine S-methyltransferase | 5-methyltetrahydropteroyltri-L-glutamic acid + L-homocysteine → L-methionine + tetrahydropteroyltri-L-glutamic acid | cytoplasm | 2.1.1.14 | A0A1G4M7H4_LACFM | -
methionine adenosyltransferase | ATP + H2O + L-methionine → diphosphate + phosphate + S-adenosyl-L-methionine | cytoplasm | 2.5.1.6 | A0A1G4MGK8_LACFM | -
methionine synthase | 5-methyltetrahydrofolate + L-homocysteine → H+ + L-methionine + THF | cytoplasm | 2.1.1.14 | A0A1G4M7H4_LACFM | -
glycine hydroxymethyltransferase | L-serine + THF ⇌ 5,10-methylenetetrahydrofolate + H2O + L-glycine | cytoplasm | 2.1.2.1 | A0A1G4MFD8_LACFM or A0A1G4M8D1_LACFM | -
pyruvate carboxylase | ATP + bicarbonate + pyruvate → ADP + H+ + oxaloacetate + phosphate | cytoplasm | 6.4.1.1 | A0A1G4M9L8_LACFM | -
cystathionine g-lyase | H2O + L-cystathionine → 2-oxobutanoate + ammonium + L-cysteine | cytoplasm | 4.4.1.1 | A0A1G4MC47_LACFM | -
cystathionine gamma-synthase | L-cysteine + O-acetyl-L-homoserine → acetate + H+ + L-cystathionine | cytoplasm | 2.5.1.48 | A0A1G4MGL6_LACFM or A0A1G4M6A3_LACFM | -
O-succinylhomoserine lyase (L-cysteine) | L-cysteine + O-succinyl-L-homoserine ⇌ H+ + L-cystathionine + succinate | cytoplasm | 4.4.1.1 | A0A1G4MC47_LACFM or A0A1G4MGL6_LACFM or A0A1G4M6A3_LACFM | -
L-serine deaminase | L-serine → ammonium + pyruvate | cytoplasm | 4.3.1.17, 4.3.1.19 | A0A1G4MIZ1_LACFM or A0A1G4MGM1_LACFM | -
histidinol-phosphatase | H2O + L-histidinol phosphate → L-histidinol + phosphate | cytoplasm | 3.1.3.15 | A0A1G4MFC2_LACFM | -
histidinol dehydrogenase | H2O + L-histidinol + 2 NAD → 3 H+ + L-histidine + 2 NADH | cytoplasm | 1.1.1.23, 3.5.4.19, 3.6.1.31 | A0A1G4MGL5_LACFM | -
transaldolase | glyceraldehyde 3-phosphate + sedoheptulose 7-phosphate ⇌ D-erythrose 4-phosphate + D-fructose 6-phosphate | cytoplasm | 2.2.1.2 | A0A1G4M852_LACFM | -
transketolase 2 | D-erythrose 4-phosphate + D-xylulose 5-phosphate ⇌ D-fructose 6-phosphate + glyceraldehyde 3-phosphate | cytoplasm | 2.2.1.1 | A0A1G4MBK6_LACFM | -
phosphofructokinase | ATP + D-fructose 6-phosphate → ADP + D-fructose 1,6-bisphosphate + H+ | cytoplasm | 2.7.1.11 | A0A1G4M956_LACFM or A0A1G4MJ32_LACFM | -
glyceraldehyde-3-phosphate dehydrogenase | glyceraldehyde 3-phosphate + NAD + phosphate ⇌ 1,3-bisphospho-D-glycerate + H+ + NADH | cytoplasm | 1.2.1.12 | A0A1G4MA13_LACFM or A0A1G4MA13_LACFM or A0A1G4MA13_LACFM | -
diphosphoglyceromutase | 1,3-bisphospho-D-glycerate ⇌ 2,3-bisphospho-D-glyceric acid + H+ | cytoplasm | 5.4.2.11 | A0A1G4M6U4_LACFM | -
phosphoglycerate kinase | 1,3-bisphospho-D-glycerate + ADP ⇌ 3-phosphonato-D-glycerate(3-) + ATP | cytoplasm | 2.7.2.3 | A0A1G4MFW4_LACFM | -
phosphoglycerate dehydrogenase | 3-phosphonato-D-glycerate(3-) + NAD → 3-phospho-hydroxypyruvate + H+ + NADH | cytoplasm | 1.1.1.399, 1.1.1.95 | A0A1G4M7Z7_LACFM | -
phosphoglycerate mutase | 3-phosphonato-D-glycerate(3-) ⇌ 2-phospho-D-glyceric acid | cytoplasm | 5.4.2.11 | A0A1G4MDH0_LACFM or A0A1G4M6U4_LACFM | -
enolase | 2-phospho-D-glyceric acid ⇌ H2O + phosphoenolpyruvate | cytoplasm | 4.2.1.11 | A0A1G4MJD1_LACFM or A0A1G4MCE7_LACFM | -
pyruvate kinase | ADP + H+ + phosphoenolpyruvate → ATP + pyruvate | cytoplasm | 2.7.1.40 | A0A1G4MCB7_LACFM | -
transketolase 1 | D-xylulose 5-phosphate + ribose-5-phosphate ⇌ glyceraldehyde 3-phosphate + sedoheptulose 7-phosphate | cytoplasm | 2.2.1.1 | A0A1G4MBK6_LACFM | -
triose-phosphate isomerase | dihydroxyacetone phosphate ⇌ glyceraldehyde 3-phosphate | cytoplasm | 5.3.1.1 | A0A1G4MCS9_LACFM | -
phosphofructokinase (s7p) | ATP + sedoheptulose 7-phosphate → ADP + H+ + sedoheptulose 1,7-bisphosphate | cytoplasm | 2.7.1.11 | A0A1G4M956_LACFM or A0A1G4MJ32_LACFM | -
sedoheptulose bisphosphatase | sedoheptulose 1,7-bisphosphate → phosphate + sedoheptulose 7-phosphate | cytoplasm | 3.1.3.37 | A0A1G4MHC8_LACFM | -
Imidazole-glycerol-3-phosphate synthase | 5-[(5-phospho-1-deoxy-D-ribulos-1-ylamino)methylideneamino]-1-(5-phospho-D-ribosyl)imidazole-4-carboxamide + L-glutamine → AICAR + D-erythro-1-(imidazol-4-yl)glycerol 3-phosphate + H+ + L-glutamate | cytoplasm | 2.4.2.-, 4.1.3.- | A0A1G4M9K9_LACFM | -
imidazoleglycerol-phosphate dehydratase | D-erythro-1-(imidazol-4-yl)glycerol 3-phosphate → 3-(imidazol-4-yl)-2-oxopropyl dihydrogen phosphate + H2O | cytoplasm | 4.2.1.19 | A0A1G4MI72_LACFM | -
4-hydroxy-L-threonine synthase | 4-(phosphonooxy)-L-threonine + H2O → 4-hydroxy-L-threonine + phosphate | cytoplasm | 4.2.3.1 | A0A1G4M9G0_LACFM | -
aspartate kinase | ATP + L-aspartate → 4-phospho-L-aspartate + ADP | cytoplasm | 2.7.2.4 | A0A1G4M847_LACFM | -
aspartate-semialdehyde dehydrogenase | 4-phospho-L-aspartate + H+ + NADPH → L-aspartate 4-semialdehyde + NADP(+) + phosphate | cytoplasm | 1.2.1.11 | A0A1G4MJW9_LACFM | -
homoserine dehydrogenase (NADH) | H+ + L-aspartate 4-semialdehyde + NADH → L-homoserine + NAD | cytoplasm | 1.1.1.3 | A0A1G4M699_LACFM | -
homoserine kinase | ATP + L-homoserine → ADP + H+ + O-phospho-L-homoserine | cytoplasm | 2.7.1.39 | A0A1G4M6P7_LACFM | -
threonine synthase | H2O + O-phospho-L-homoserine → L-threonine + phosphate | cytoplasm | 4.2.3.1 | A0A1G4M9G0_LACFM | -
L-threonine deaminase | L-threonine → 2-oxobutanoate + ammonium | cytoplasm | 4.3.1.17, 4.3.1.19 | A0A1G4MIZ1_LACFM or A0A1G4MGM1_LACFM | -
threonine aldolase | L-threonine → acetaldehyde + L-glycine | cytoplasm | 4.1.2.48 | A0A1G4MAM1_LACFM | -
homoserine dehydrogenase (NADP) | H+ + L-aspartate 4-semialdehyde + NADPH → L-homoserine + NADP(+) | cytoplasm | 1.1.1.3 | A0A1G4M699_LACFM | -
citrate synthase | acetyl-CoA + H2O + oxaloacetate → citrate + CoA + H+ | mitochondrion | 2.3.3.1 | A0A1G4MFA4_LACFM | -
citrate to cis-aconitate(3-) | citrate ⇌ cis-aconitate + H2O | mitochondrion | 4.2.1.3 | A0A1G4MGT4_LACFM or A0A1G4MAY9_LACFM | -
cis-aconitate(3-) to isocitrate | cis-aconitate + H2O ⇌ isocitrate | mitochondrion | 4.2.1.3 | A0A1G4MGT4_LACFM or A0A1G4MAY9_LACFM | -
isocitrate dehydrogenase (NAD+) | isocitrate + NAD → 2-oxoglutarate + CO2 + NADH | mitochondrion | 1.1.1.41 | A0A1G4MDK9_LACFM and A0A1G4MF16_LACFM | -
citrate to cis-aconitate(3-), cytoplasmic | citrate ⇌ cis-aconitate + H2O | cytoplasm | 4.2.1.3 | A0A1G4MGT4_LACFM or A0A1G4MAY9_LACFM | -
cis-aconitate(3-) to isocitrate | cis-aconitate + H2O ⇌ isocitrate | cytoplasm | 4.2.1.3 | A0A1G4MGT4_LACFM or A0A1G4MAY9_LACFM | -
cysteine synthase | hydrogen sulfide + O-acetyl-L-serine → acetate + H+ + L-cysteine | cytoplasm | 2.5.1.47, 2.5.1.49 | A0A1G4MAP5_LACFM | -
glycine hydroxymethyltransferase | L-serine + THF ⇌ 5,10-methylenetetrahydrofolate + H2O + L-glycine | mitochondrion | 2.1.2.1 | A0A1G4MFD8_LACFM or A0A1G4M8D1_LACFM | -
homocitrate synthase | 2-oxoglutarate + acetyl-CoA + H2O → CoA + H+ + homocitrate | nucleus | 2.3.3.14 | A0A1G4MIE8_LACFM or A0A1G4MIE8_LACFM | -
isocitrate dehydrogenase (NADP+), peroxisomal | isocitrate + NADP(+) → 2-oxoglutarate + CO2 + NADPH | peroxisome | 1.1.1.42 | A0A1G4MFD3_LACFM or A0A1G4MDN4_LACFM | -
aspartate transaminase | 2-oxoglutarate + L-aspartate ⇌ L-glutamate + oxaloacetate | peroxisome | 2.6.1.1 | A0A1G4MA93_LACFM | -
tyrosine transaminase | 3-(4-hydroxyphenyl)pyruvate + L-glutamate → 2-oxoglutarate + L-tyrosine | peroxisome | 2.6.1.1 | A0A1G4MA93_LACFM | -
L-erythro-4-hydroxyglutamate:2-oxoglutarate aminotransferase | 2-oxoglutarate + erythro-4-hydroxy-L-glutamic acid → 4-hydroxy-2-oxoglutarate + L-glutamate | peroxisome | 2.6.1.1 | A0A1G4MA93_LACFM | -
citrate synthase, peroxisomal | acetyl-CoA + H2O + oxaloacetate → citrate + CoA + H+ | peroxisome | 2.3.3.16 | A0A1G4MFA4_LACFM | -
L-allo-threonine aldolase | L-allothreonine → acetaldehyde + L-glycine | cytoplasm | 4.1.2.48 | A0A1G4MAM1_LACFM | -
L-hydroxyproline reductase (NADP) | 1-pyrroline-3-hydroxy-5-carboxylic acid + 2 H+ + NADPH → L-proline + NADP(+) | cytoplasm | 1.5.1.2 | A0A1G4MIQ4_LACFM | -
L-threonine deaminase | L-threonine → 2-oxobutanoate + ammonium | mitochondrion | 4.3.1.19 | A0A1G4M7E8_LACFM | -
O-acetylhomoserine (thiol)-lyase | methanethiol + O-acetyl-L-homoserine → acetate + H+ + L-methionine | cytoplasm | 2.5.1.47, 2.5.1.49 | A0A1G4MAP5_LACFM | -
O-acetylhomoserine (thiol)-lyase | hydrogen sulfide + O-acetyl-L-homoserine → acetate + H+ + L-homocysteine | cytoplasm | 2.5.1.47, 2.5.1.49 | A0A1G4MAP5_LACFM | -
pyrroline-5-carboxylate reductase | 1-pyrroline-5-carboxylate + 2 H+ + NADPH → L-proline + NADP(+) | cytoplasm | 1.5.1.2 | A0A1G4MIQ4_LACFM | -
ribose-5-phosphate isomerase | D-ribulose 5-phosphate ⇌ ribose-5-phosphate | cytoplasm | 5.3.1.6 | A0A1G4MDX5_LACFM | -
phosphoribosylpyrophosphate synthetase | ATP + ribose-5-phosphate → AMP + H+ + PRPP | cytoplasm | 2.7.6.1 | (A0A1G4MD77_LACFM and A0A1G4M7S6_LACFM) or (A0A1G4MD77_LACFM and A0A1G4MKX0_LACFM) or (A0A1G4M7S6_LACFM and A0A1G4MH87_LACFM) | -
ATP phosphoribosyltransferase | ATP + PRPP → 5-phosphoribosyl-ATP + diphosphate | cytoplasm | 2.4.2.17 | A0A1G4M7T9_LACFM | -
phosphoribosyl-ATP pyrophosphatase | 5-phosphoribosyl-ATP + H2O → 1-(5-phosphoribosyl)-5'-AMP + diphosphate + H+ | cytoplasm | 1.1.1.23, 3.5.4.19, 3.6.1.31 | A0A1G4MGL5_LACFM | -
phosphoribosyl-AMP cyclohydrolase | 1-(5-phosphoribosyl)-5'-AMP + H2O → 1-(5-phospho-D-ribosyl)-5-[(5-phospho-D-ribosylamino)methylideneamino]imidazole-4-carboxamide | cytoplasm | 1.1.1.23, 3.5.4.19, 3.6.1.31 | A0A1G4MGL5_LACFM | -
1-(5-phosphoribosyl)-5-[(5-phosphoribosylamino)methylideneamino)imidazole-4-carboxamide isomerase | 1-(5-phospho-D-ribosyl)-5-[(5-phospho-D-ribosylamino)methylideneamino]imidazole-4-carboxamide → 5-[(5-phospho-1-deoxy-D-ribulos-1-ylamino)methylideneamino]-1-(5-phospho-D-ribosyl)imidazole-4-carboxamide | cytoplasm | 5.3.1.16 | A0A1G4MBH4_LACFM | -
ribulose 5-phosphate 3-epimerase | D-ribulose 5-phosphate ⇌ D-xylulose 5-phosphate | cytoplasm | 5.1.3.1 | A0A1G4MHJ5_LACFM | -
arginase | H2O + L-arginine → ornithine + urea | cytoplasm | 3.5.3.1 | A0A1G4M6J0_LACFM | -
ornithine carbamoyltransferase | carbamoyl phosphate + ornithine → H+ + L-citrulline + phosphate | cytoplasm | 2.1.3.3 | A0A1G4MKQ8_LACFM | -
argininosuccinate synthase | ATP + L-aspartate + L-citrulline ⇌ (N(omega)-L-arginino)succinic acid + AMP + diphosphate + H+ | cytoplasm | 6.3.4.5 | A0A1G4MHB8_LACFM | -
argininosuccinate lyase | (N(omega)-L-arginino)succinic acid ⇌ fumarate + L-arginine | cytoplasm | 4.3.2.1 | A0A1G4MFU5_LACFM or A0A1G4MFD6_LACFM | -

Genes: A0A1G4MBH4_LACFM, A0A1G4MF93_LACFM, A0A1G4MA37_LACFM, A0A1G4MKC8_LACFM, A0A1G4MG74_LACFM, A0A1G4MF37_LACFM, A0A1G4MD64_LACFM, A0A1G4MB39_LACFM, A0A1G4MEV8_LACFM, A0A1G4MJS0_LACFM, A0A1G4MJQ2_LACFM, A0A1G4M691_LACFM, A0A1G4MK84_LACFM, A0A1G4MFQ2_LACFM, A0A1G4M9G0_LACFM, A0A1G4M7H4_LACFM, A0A1G4M849_LACFM, A0A1G4M7R6_LACFM, A0A1G4MIX7_LACFM, A0A1G4MEU4_LACFM, A0A1G4M7K5_LACFM, A0A1G4M741_LACFM, A0A1G4M6J0_LACFM, A0A1G4MFU5_LACFM, A0A1G4MFD6_LACFM, A0A1G4MHB8_LACFM, A0A1G4M847_LACFM, A0A1G4MA93_LACFM, A0A1G4MEY4_LACFM, A0A1G4MJW9_LACFM, A0A1G4M7T9_LACFM, A0A1G4MBR5_LACFM, A0A1G4MDL7_LACFM, A0A1G4MGT4_LACFM, A0A1G4MAY9_LACFM, A0A1G4MFA4_LACFM, A0A1G4MB89_LACFM, A0A1G4MB10_LACFM, A0A1G4MC47_LACFM, A0A1G4MGL6_LACFM, A0A1G4M6A3_LACFM, A0A1G4MAP5_LACFM, A0A1G4MFG0_LACFM, A0A1G4M755_LACFM, A0A1G4M6U4_LACFM, A0A1G4MJD1_LACFM, A0A1G4MCE7_LACFM, A0A1G4MFX4_LACFM, A0A1G4M7J5_LACFM, A0A1G4MC04_LACFM, A0A1G4M8Q1_LACFM, A0A1G4MA13_LACFM, A0A1G4MFD8_LACFM, A0A1G4M8D1_LACFM, A0A1G4MGL5_LACFM, A0A1G4MFC2_LACFM, A0A1G4MDS7_LACFM, A0A1G4MIE8_LACFM, A0A1G4MDE9_LACFM, A0A1G4M699_LACFM, A0A1G4M6P7_LACFM, A0A1G4M9K9_LACFM, A0A1G4MI72_LACFM, A0A1G4MDK9_LACFM, A0A1G4MF16_LACFM, A0A1G4MFD3_LACFM, A0A1G4MDN4_LACFM, A0A1G4MK45_LACFM, A0A1G4MAM1_LACFM, A0A1G4MIQ4_LACFM, A0A1G4MIZ1_LACFM, A0A1G4MGM1_LACFM, A0A1G4M7E8_LACFM, A0A1G4MGK8_LACFM, A0A1G4MKN6_LACFM, A0A1G4MJ36_LACFM, A0A1G4MKQ8_LACFM, A0A1G4M956_LACFM, A0A1G4MJ32_LACFM, A0A1G4M7Z7_LACFM, A0A1G4MFW4_LACFM, A0A1G4MDH0_LACFM, A0A1G4M9W9_LACFM, A0A1G4MD77_LACFM, A0A1G4M7S6_LACFM, A0A1G4MKX0_LACFM, A0A1G4MH87_LACFM, A0A1G4M729_LACFM, A0A1G4MA57_LACFM, A0A1G4MIW9_LACFM, A0A1G4M9L8_LACFM, A0A1G4MCB7_LACFM, A0A1G4MDX5_LACFM, A0A1G4MHJ5_LACFM, A0A1G4MAH1_LACFM, A0A1G4M8X1_LACFM, A0A1G4M852_LACFM, A0A1G4MBK6_LACFM, A0A1G4MCS9_LACFM, A0A1G4MB32_LACFM, A0A1G4MHC8_LACFM